Organism: Medicago truncatula
Source: MapMan bin assignment (PLAZA 5.0)

Peptidase (1):
Medtr8g101950

Peptidase (3):
Medtr3g466820, Medtr5g095180, Medtr7g091590

MapMan bin: Protein homeostasis > proteolysis > metallopeptidase activities > M16 families
Identifier: 19.4.5.4
Parent bin: Protein homeostasis > proteolysis > metallopeptidase activities
Child terms with annotated genes: Protein homeostasis > proteolysis > metallopeptidase activities > M16 families > peptidase (PQQL-like) (1); Protein homeostasis > proteolysis > metallopeptidase activities > M16 families > peptidase (Nardilysin-like) (3)
